Gluconeogenesis in Gluconacetobacter azotocaptans

Class: Carbohydrate biosynthesis. Proteins placed by automatic annotation (unreviewed entries).

Member: pyruvate, water dikinase (EC 2.7.9.2). Genes: ppsA (HLH34_10735, A0A7W4JT34)
  pyruvate + ATP + H2O = phosphoenolpyruvate + AMP + phosphate + 2 H(+) [RHEA:11364]
Member: triose-phosphate isomerase (EC 5.3.1.1). Genes: tpiA (HLH34_13280, A0A7W4JU25), HLH34_18180 (A0A7W4PGR7)
  D-glyceraldehyde 3-phosphate = dihydroxyacetone phosphate [RHEA:18585]
Member: phosphoenolpyruvate carboxykinase (ATP) (EC 4.1.1.49). Genes: pckA (HLH34_03595, A0A7W4JQG6)
  oxaloacetate + ATP = phosphoenolpyruvate + ADP + CO2 [RHEA:18617]
